Pathway: Tryptophan metabolism - Rhodophyticola sp. CCM32
KEGG pathway boo00380
Organism: Rhodophyticola sp. CCM32 (Prokaryotes > Bacteria > Alphaproteobacteria > Rhodophyticola)
Derived from the reference map by orthology, which does not show that the pathway is active here.
Class: Metabolism > Amino acid metabolism

[Reactions]
- L-Tryptophan => L-Formylkynurenine. L-Tryptophan + Oxygen <=> L-Formylkynurenine (R00678, EC 1.13.11.11). Catalysed by tryptophan 2,3-dioxygenase: E2K80_11530.
- 3-Hydroxy-L-kynurenine => 3-Hydroxyanthranilate. 3-Hydroxy-L-kynurenine + H2O <=> 3-Hydroxyanthranilate + L-Alanine (R02668, EC 3.7.1.3). Catalysed by kynureninase: kynU (E2K80_11535).
- 3-Hydroxyanthranilate => Cinnavalininate. 2 3-Hydroxyanthranilate + 4 Oxygen <=> Cinnavalininate + 2 Superoxide + 2 Hydrogen peroxide + 2 H+ (R02670, EC 1.11.1.21). Catalysed by catalase-peroxidase: katG (E2K80_13425).
- Indole-3-acetaldehyde => Indole-3-acetate. Indole-3-acetaldehyde + NAD+ + H2O <=> Indole-3-acetate + NADH + H+ (R02678, EC 1.2.1.3). Catalysed by aldehyde dehydrogenase (NAD+): E2K80_00420, E2K80_06925, E2K80_14155, E2K80_16485.
- L-Formylkynurenine => Formylanthranilate. L-Formylkynurenine + H2O <=> Formylanthranilate + L-Alanine (R03936, EC 3.7.1.3). Catalysed by kynureninase: kynU.
- L-Kynurenine => Anthranilate. L-Kynurenine + H2O <=> Anthranilate + L-Alanine (R00987, EC 3.7.1.3). Catalysed by kynureninase: kynU.
- 2-Oxoadipate => Glutaryl-CoA. 2-Oxoadipate + CoA + NAD+ <=> Glutaryl-CoA + CO2 + NADH + H+ (R01933, EC 1.2.1.-). Catalysed by dihydrolipoyl dehydrogenase: lpdA (E2K80_02035), lpdA (E2K80_09785); 2-oxoglutarate dehydrogenase E2 component (dihydrolipoamide succinyltransferase): odhB (E2K80_02025).
- Glutaryl-CoA => Crotonoyl-CoA. Glutaryl-CoA + Electron-transferring flavoprotein <=> Crotonoyl-CoA + Reduced electron-transferring flavoprotein + CO2 (R02488, EC 1.3.8.6). Catalysed by glutaryl-CoA dehydrogenase: E2K80_00225, E2K80_07045.
- Crotonoyl-CoA => (S)-3-Hydroxybutanoyl-CoA. (S)-3-Hydroxybutanoyl-CoA <=> Crotonoyl-CoA + H2O (R03026, EC 4.2.1.17). Catalysed by 3-hydroxyacyl-CoA dehydrogenase / enoyl-CoA hydratase / 3-hydroxybutyryl-CoA epimerase: E2K80_12890.
- (S)-3-Hydroxybutanoyl-CoA => Acetoacetyl-CoA. (S)-3-Hydroxybutanoyl-CoA + NAD+ <=> Acetoacetyl-CoA + NADH + H+ (R01975, EC 1.1.1.35). Catalysed by 3-hydroxyacyl-CoA dehydrogenase / enoyl-CoA hydratase / 3-hydroxybutyryl-CoA epimerase: E2K80_12890.
- Acetoacetyl-CoA => Acetyl-CoA. 2 Acetyl-CoA <=> CoA + Acetoacetyl-CoA (R00238, EC 2.3.1.9). Catalysed by acetyl-CoA C-acetyltransferase: E2K80_03545, E2K80_12880, E2K80_14910, E2K80_15450, E2K80_16730.
- 5-Hydroxyindoleacetaldehyde => 5-Hydroxyindoleacetate. 5-Hydroxyindoleacetaldehyde + NAD+ + H2O <=> 5-Hydroxyindoleacetate + H+ + NADH (R04903, EC 1.2.1.3). Catalysed by aldehyde dehydrogenase (NAD+): E2K80_00420, E2K80_06925, E2K80_14155, E2K80_16485.
